EMBL GEMs Sphingomonas panacis DCY99: Nucleotide Metabolism
Organism: Sphingomonas panacis DCY99
3 reactions and 3 genes.
The model file names no subsystems; reactions are grouped by the subsystem or pathway that their identifiers have in BiGG, VMH, KEGG or MetaCyc, so a group may be only a fragment of its pathway.

1. Adenylate kinase (Inorganic triphosphate), EC 2.7.4.3
   AMP + Inorganic triphosphate <=> ADP + Diphosphate  (cytosol)
   Genes: WP_069206792.1

2. CTP synthase  NH3, EC 6.3.4.2
   ATP + Ammonium + UTP => ADP + CTP + 2 H+ + Phosphate  (cytosol)
   Genes: WP_069205425.1

3. 5-Methylcytosine aminohydrolase, EC 3.5.4.1
   H+ + H2O + 5-Methylcytosine <=> Ammonium + Thymine  (cytosol)
   Genes: WP_069207070.1

Genes: WP_069206792.1, WP_069205425.1, WP_069207070.1